IMP biosynthesis via salvage pathway in Anatilimnocola aggregata

Class: Purine metabolism. Proteins placed by automatic annotation (unreviewed entries).

Sub-pathway: IMP from hypoxanthine
Step 1 of 1: hypoxanthine phosphoribosyltransferase (EC 2.4.2.8). Genes: hpt (ETAA8_69940, A0A517YNM4)
  IMP + diphosphate = hypoxanthine + 5-phospho-alpha-D-ribose 1-diphosphate [RHEA:17973]
  GMP + diphosphate = guanine + 5-phospho-alpha-D-ribose 1-diphosphate [RHEA:25424]
